Carbohydrate metabolism > nucleotide sugar biosynthesis > nucleotide rhamnose biosynthesis > dTDP-rhamnose synthase (NRS-ER)
Beta vulgaris, MapMan bin assignment (PLAZA 5.0)

Identifier: 3.13.6.2
Parent bin: Carbohydrate metabolism > nucleotide sugar biosynthesis > nucleotide rhamnose biosynthesis

Genes assigned to this bin (1):
- EL10Ac5g12714
